GDP-alpha-D-mannose biosynthesis in Gossypium aridum

Class: Nucleotide-sugar biosynthesis. Proteins placed by automatic annotation (unreviewed entries).

Sub-pathway: alpha-D-mannose 1-phosphate from D-fructose 6-phosphate
Step 1 of 2: mannose-6-phosphate isomerase (EC 5.3.1.8). Genes: Goari_014121 (A0A7J8XH59), Goari_006039 (A0A7J8XLP2), Goari_000018 (A0A7J8YU04)
  D-mannose 6-phosphate = D-fructose 6-phosphate [RHEA:12356]

Not placed at a step:
Other members. Genes: Goari_003555 (A0A7J8YBT3)
